S-adenosyl-L-methionine biosynthesis in Paenirhodobacter hankyongi

Class: Amino-acid biosynthesis. Proteins placed by automatic annotation (unreviewed entries).

Sub-pathway: S-adenosyl-L-methionine from L-methionine
Step 1 of 1: methionine adenosyltransferase (EC 2.5.1.6). Genes: metK (DYS74_16490, A0A421BJU9)
  L-methionine + ATP + H2O = S-adenosyl-L-methionine + phosphate + diphosphate [RHEA:21080]
